# Cell wall organisation > sporopollenin > biosynthesis > fatty acyl-CoA reductase (MS2)

Organism: Triticum turgidum
Source: MapMan bin assignment (PLAZA 5.0)

Genes assigned to this bin (3):
- TRITD1Bv1G205740
- TRITD4Av1G006060
- TRITD4Bv1G167780

Identifier: 21.8.1.4
Parent bin: Cell wall organisation > sporopollenin > biosynthesis
